Organism: Nocardioides marinisabuli. Proteins placed by automatic annotation (unreviewed entries).

Sub-pathway: alpha-ribazole from 5,6-dimethylbenzimidazole
Step 1 of 2: nicotinate-nucleotide--dimethylbenzimidazole phosphoribosyltransferase (EC 2.4.2.21). Genes: cobT (BKA08_003796, A0A7Y9JTH6)
  5,6-dimethylbenzimidazole + nicotinate beta-D-ribonucleotide = alpha-ribazole 5'-phosphate + nicotinate + H(+) [RHEA:11196]

Pathway: alpha-ribazole biosynthesis (nucleoside biosynthesis) in Nocardioides marinisabuli.
